# Exopolysaccharide biosynthesis - Bifidobacterium eulemuris
KEGG pathway beu00543
Organism: Bifidobacterium eulemuris (Prokaryotes > Bacteria > Actinomycetota > Bifidobacterium)
Genes are placed on KEGG's reference pathway by orthology. The organism may not use every step.
Class: Metabolism > Glycan biosynthesis and metabolism

[Genes]
BE0216_09660: serine acetyltransferase [K00640; EC 2.3.1.30]
BE0216_10250: undecaprenyl/decaprenyl-phosphate alpha-N-acetylglucosaminyl 1-phosphate transferase [K02851; EC 2.7.8.33, 2.7.8.35]
